A KEGG organism pathway
Organism: Spirosoma endbachense (Prokaryotes > Bacteria > Bacteroidota > Spirosoma)
Derived from the reference map by orthology, which does not show that the pathway is active here.

[Reaction sequence 1 (genes listed for only part of it)]
1) Chorismate <=> Isochorismate (R01717, EC 5.4.4.2). Catalysed by isochorismate synthase: GJR95_03235.
2) Isochorismate => 2-Succinyl-5-enolpyruvyl-6-hydroxy-3-cyclohexene-1-carboxylate. Isochorismate + 2-Oxoglutarate <=> 2-Succinyl-5-enolpyruvyl-6-hydroxy-3-cyclohexene-1-carboxylate + CO2 (R08165, EC 2.2.1.9). Catalysed by 2-succinyl-5-enolpyruvyl-6-hydroxy-3-cyclohexene-1-carboxylate synthase: menD (GJR95_02095).
3) 2-Succinyl-5-enolpyruvyl-6-hydroxy-3-cyclohexene-1-carboxylate => (1R,6R)-6-Hydroxy-2-succinylcyclohexa-2,4-diene-1-carboxylate. Reaction R08166. No gene is listed for this step.
4) (1R,6R)-6-Hydroxy-2-succinylcyclohexa-2,4-diene-1-carboxylate => 2-Succinylbenzoate. 2-Succinylbenzoate + H2O <=> (1R,6R)-6-Hydroxy-2-succinylcyclohexa-2,4-diene-1-carboxylate (R04031, EC 4.2.1.113). Catalysed by o-succinylbenzoate synthase: GJR95_30885.
5) 2-Succinylbenzoate => 2-Succinylbenzoyl-CoA. ATP + 2-Succinylbenzoate + CoA <=> AMP + Diphosphate + 2-Succinylbenzoyl-CoA (R04030, EC 6.2.1.26). Catalysed by o-succinylbenzoate---CoA ligase: GJR95_06850.
6) 2-Succinylbenzoyl-CoA <=> 1,4-Dihydroxy-2-naphthoyl-CoA. 2-Succinylbenzoyl-CoA <=> 1,4-Dihydroxy-2-naphthoyl-CoA + H2O (R07263, EC 4.1.3.36). Catalysed by naphthoate synthase: menB (GJR95_06865).
7) 1,4-Dihydroxy-2-naphthoyl-CoA => 1,4-Dihydroxy-2-naphthoate. 1,4-Dihydroxy-2-naphthoyl-CoA + H2O <=> 1,4-Dihydroxy-2-naphthoate + CoA (R07262, EC 3.1.2.28). Catalysed by 1,4-dihydroxy-2-naphthoyl-CoA hydrolase: GJR95_02925.
8) 1,4-Dihydroxy-2-naphthoate + all-trans-Polyprenyl diphosphate => Demethylmenaquinol. all-trans-Polyprenyl diphosphate + 1,4-Dihydroxy-2-naphthoate <=> Demethylmenaquinol + Diphosphate + CO2 (R10757, EC 2.5.1.74). Catalysed by 1,4-dihydroxy-2-naphthoate polyprenyltransferase: GJR95_20105.
9) Demethylmenaquinol => Menaquinol. Demethylmenaquinol + S-Adenosyl-L-methionine <=> Menaquinol + S-Adenosyl-L-homocysteine (R09736, EC 2.1.1.163). Catalysed by demethylmenaquinone methyltransferase / 2-methoxy-6-polyprenyl-1,4-benzoquinol methylase: ubiE (GJR95_06075).

[Further reactions]
  2-Methoxy-6-all-trans-polyprenyl-1,4-benzoquinol => 5-Methoxy-2-methyl-3-(all-trans-polyprenyl)benzene-1,4-diol. S-Adenosyl-L-methionine + 2-Methoxy-6-all-trans-polyprenyl-1,4-benzoquinol <=> S-Adenosyl-L-homocysteine + 5-Methoxy-2-methyl-3-(all-trans-polyprenyl)benzene-1,4-diol (R09737, EC 2.1.1.201). Catalysed by demethylmenaquinone methyltransferase / 2-methoxy-6-polyprenyl-1,4-benzoquinol methylase: ubiE.
  2-Polyprenyl-6-hydroxyphenol => 2-Polyprenyl-6-methoxyphenol. 2-Polyprenyl-6-hydroxyphenol + S-Adenosyl-L-methionine <=> 2-Polyprenyl-6-methoxyphenol + S-Adenosyl-L-homocysteine (R08769, EC 2.1.1.222). Catalysed by 2-polyprenyl-6-hydroxyphenyl methylase / 3-demethylubiquinone-9 3-methyltransferase: ubiG (GJR95_27570).
  3-Demethylubiquinol => Ubiquinol. S-Adenosyl-L-methionine + 3-Demethylubiquinol <=> S-Adenosyl-L-homocysteine + Ubiquinol (R12657, EC 2.1.1.64). Catalysed by 2-polyprenyl-6-hydroxyphenyl methylase / 3-demethylubiquinone-9 3-methyltransferase: ubiG.
  Phylloquinone => Phylloquinol. Phylloquinone + NADH + H+ <=> Phylloquinol + NAD+ (R03816, EC 1.6.5.2). Catalysed by NAD(P)H dehydrogenase (quinone): GJR95_24590, GJR95_32365.
  Menaquinone => Menaquinol. Menaquinone + H+ + NADH <=> Menaquinol + NAD+ (R02964, EC 1.6.5.2). Catalysed by NAD(P)H dehydrogenase (quinone): GJR95_24590, GJR95_32365.
  3-(4-Hydroxyphenyl)pyruvate => Homogentisate. 3-(4-Hydroxyphenyl)pyruvate + Oxygen <=> Homogentisate + CO2 (R02521, EC 1.13.11.27). Catalysed by 4-hydroxyphenylpyruvate dioxygenase: hppD (GJR95_08990).
  2-Polyprenyl-6-methoxy-1,4-benzoquinone + S-Adenosyl-L-methionine <=> 2-Polyprenyl-3-methyl-6-methoxy-1,4-benzoquinone + S-Adenosyl-L-homocysteine (R08774). Catalysed by demethylmenaquinone methyltransferase / 2-methoxy-6-polyprenyl-1,4-benzoquinol methylase: ubiE.

The pathway described above: Ubiquinone and other terpenoid-quinone biosynthesis - Spirosoma endbachense
KEGG pathway senf00130
Class: Metabolism > Metabolism of cofactors and vitamins
